Protein biosynthesis > mRNA quality control > Exon Junction complex (EJC) > peripheral components > component SRm160
Coffea canephora, MapMan bin assignment (PLAZA 5.0)

Identifier: 17.3.1.2.2
Parent bin: Protein biosynthesis > mRNA quality control > Exon Junction complex (EJC) > peripheral components

Genes assigned to this bin (1):
- Cc01_g13350
